L-isoleucine biosynthesis in Candidatus Electrothrix aarhusensis

Class: Amino-acid biosynthesis. Proteins placed by automatic annotation (unreviewed entries).

Sub-pathway: 2-oxobutanoate from pyruvate
Step 1 of 3: (R)-citramalate synthase (EC 2.3.3.21). Genes: H206_00857 (A0A3S3QFZ4)
  pyruvate + acetyl-CoA + H2O = (3R)-citramalate + CoA + H(+) [RHEA:19045]

Sub-pathway: L-isoleucine from 2-oxobutanoate
Step 1 of 4: acetolactate synthase (EC 2.2.1.6). Genes: H206_03130 (A0A3S3SJ80), H206_03131 (A0A444ITL7)
  2 pyruvate + H(+) = (2S)-2-acetolactate + CO2 [RHEA:25249]
Step 4 of 4: branched-chain-amino-acid transaminase (EC 2.6.1.42). Genes: H206_01594 (A0A444IRW6)
  L-leucine + 2-oxoglutarate = 4-methyl-2-oxopentanoate + L-glutamate [RHEA:18321]
  L-isoleucine + 2-oxoglutarate = (S)-3-methyl-2-oxopentanoate + L-glutamate [RHEA:24801]
  L-valine + 2-oxoglutarate = 3-methyl-2-oxobutanoate + L-glutamate [RHEA:24813]

Not placed at a step:
Other members. Genes: H206_02815 (A0A444IVZ9)
